Organism: Pantoea coffeiphila. Proteins placed by automatic annotation (unreviewed entries).

Sub-pathway: L-leucine from 3-methyl-2-oxobutanoate
Step 1 of 4: 2-isopropylmalate synthase (EC 2.3.3.13). Genes: leuA (CQW29_24400, A0A2S9I4R7), leuA (CQW29_07980, A0A2S9IE49)
  3-methyl-2-oxobutanoate + acetyl-CoA + H2O = (2S)-2-isopropylmalate + CoA + H(+) [RHEA:21524]
Step 2 of 4: 3-isopropylmalate dehydratase (EC 4.2.1.33). Genes: leuD (CQW29_24385, A0A2S9I4S8), leuC (CQW29_24390, A0A2S9I4U9)
  (2R,3S)-3-isopropylmalate = (2S)-2-isopropylmalate [RHEA:32287]
Step 3 of 4: 3-isopropylmalate dehydrogenase (EC 1.1.1.85). Genes: leuB (CQW29_24395, A0A2S9I4S0)
  (2R,3S)-3-isopropylmalate + NAD(+) = 4-methyl-2-oxopentanoate + CO2 + NADH [RHEA:32271]
Step 4 of 4: branched-chain-amino-acid transaminase (EC 2.6.1.42). Genes: ilvE (CQW29_23245, A0A2S9I5D1)
  L-leucine + 2-oxoglutarate = 4-methyl-2-oxopentanoate + L-glutamate [RHEA:18321]
  L-isoleucine + 2-oxoglutarate = (S)-3-methyl-2-oxopentanoate + L-glutamate [RHEA:24801]
  L-valine + 2-oxoglutarate = 3-methyl-2-oxobutanoate + L-glutamate [RHEA:24813]

Pathway: L-leucine biosynthesis (amino-acid biosynthesis) in Pantoea coffeiphila.
